Pseudomonas sp. G11

Carbohydrate-active enzymes of this genome, by CAZy family (locus or protein name [GenBank protein]).
Taxonomy ID: 528343
Lineage: cellular organisms; Bacteria; Pseudomonadati; Pseudomonadota; Gammaproteobacteria; Pseudomonadales; Pseudomonadaceae; Pseudomonas; unclassified Pseudomonas
Glycoside Hydrolases (GH) in 48 proteins; GlycosylTransferases (GT) in 52 proteins; Polysaccharide Lyases (PL) in 3 proteins; Carbohydrate Esterases (CE) in 4 proteins; Auxiliary Activitys (AA) in 2 proteins; Carbohydrate-Binding Modules (CBM) in 10 proteins

GH3
  P2T68_07110 [WEX17075.1]
  P2T68_08475 (BglX) [WEX17341.1]
  P2T68_09280 (NagZ) [WEX17495.1]
  P2T68_13090 [WEX18201.1]
GH8
  P2T68_02955 (BcsZ) [WEX16303.1]
GH13
  P2T68_21010 [WEX13116.1]
  P2T68_21005 (TreS) [WEX13115.1]
  P2T68_30490 (TreC) [WEX14883.1]
  P2T68_17345 (TreS) [WEX19005.1]
  P2T68_16680 [WEX18882.1]
GH13+CBM20
  P2T68_05830 [WEX16834.1]
GH15
  P2T68_11660 [WEX17934.1]
GH17
  P2T68_10330 [WEX17698.1]
GH17+GT2
  P2T68_07815 [WEX17215.1]
GH19
  P2T68_07480 [WEX17149.1]
  P2T68_02915 [WEX16298.1]
  P2T68_17250 [WEX18987.1]
GH23
  P2T68_27645 [WEX14356.1]
  P2T68_30470 (MltF) [WEX14879.1]
  P2T68_33605 [WEX15458.1]
  P2T68_09820 [WEX17598.1]
  P2T68_09215 [WEX17483.1]
GH23+CBM50+CBM50
  P2T68_21345 [WEX13177.1]
GH24
  P2T68_28020 [WEX14426.1]
GH33
  P2T68_30835 [WEX14946.1]
GH39
  P2T68_11605 [WEX17925.1]
GH50
  P2T68_08150 [WEX17280.1]
GH68
  P2T68_23215 [WEX13529.1]
GH73
  P2T68_26615 (FlgJ) [WEX14163.1]
GH77
  P2T68_16685 (MalQ) [WEX18883.1]
GH102
  P2T68_33910 [WEX15516.1]
GH103
  P2T68_32210 [WEX15198.1]
  P2T68_32245 (MltB) [WEX15204.1]
GH186
  P2T68_03285 [WEX16364.1]
  P2T68_07585 [WEX17169.1]
GHnc
  P2T68_21550 [WEX13216.1]
  P2T68_19705 [WEX12874.1]
  P2T68_29580 [WEX14721.1]
  P2T68_02280 [WEX16178.1]
  P2T68_24895 [WEX13846.1]
  P2T68_10905 [WEX17805.1]
  P2T68_12395 [WEX18073.1]
  P2T68_28395 (MltG) [WEX14498.1]
  P2T68_32240 [WEX15203.1]
GT2
  P2T68_17950 (ArnC) [WEX12547.1]
  P2T68_03895 [WEX16480.1]
  P2T68_22330 [WEX13361.1]
  P2T68_23315 [WEX13548.1]
  P2T68_07095 [WEX17072.1]
  P2T68_01910 (PgaC) [WEX16110.1]
  P2T68_01015 [WEX15943.1]
  P2T68_06520 (Alg8) [WEX16962.1]
  P2T68_27305 [WEX14291.1]
  P2T68_02945 (BcsA) [WEX16301.1]
  P2T68_03685 [WEX16439.1]
  P2T68_18865 [WEX12715.1]
  P2T68_09675 [WEX17571.1]
  P2T68_27350 [WEX19225.1]
  P2T68_09665 [WEX17569.1]
  P2T68_11625 [WEX17928.1]
GT4
  P2T68_22315 [WEX13358.1]
  P2T68_31070 [WEX14990.1]
  P2T68_29985 [WEX14790.1]
  P2T68_03890 [WEX16479.1]
  P2T68_03845 [WEX16470.1]
  P2T68_27340 [WEX14298.1]
  P2T68_11600 [WEX17924.1]
  P2T68_11595 [WEX17923.1]
  P2T68_09645 [WEX17565.1]
  P2T68_11610 [WEX17926.1]
GT4+GT2
  P2T68_18850 [WEX12712.1]
GT5
  P2T68_16695 (GlgA) [WEX18885.1]
GT9
  P2T68_03835 (WaaF) [WEX16468.1]
  P2T68_24160 [WEX13709.1]
  P2T68_03840 (WaaC) [WEX16469.1]
GT19
  P2T68_07930 (LpxB) [WEX17238.1]
GT28
  P2T68_06315 (MurG) [WEX16923.1]
GT30
  P2T68_03945 (WaaA) [WEX16490.1]
GT35
  P2T68_03185 [WEX16347.1]
GT51
  P2T68_31360 (MrcB) [WEX15037.1]
  P2T68_00800 (PbpC) [WEX15906.1]
  P2T68_03485 [WEX16402.1]
  P2T68_34245 (MtgA) [WEX15579.1]
  P2T68_04645 (PbpC) [WEX19076.1]
GT83
  P2T68_17935 (ArnT) [WEX12544.1]
  P2T68_13260 (ArnT) [WEX18232.1]
GT104
  P2T68_09945 (EarP) [WEX17623.1]
GT119
  P2T68_06310 (FtsW) [WEX19091.1]
  P2T68_32250 (RodA) [WEX19260.1]
GT121
  P2T68_03900 [WEX16481.1]
GTnc
  P2T68_18860 [WEX12714.1]
  P2T68_21080 [WEX13130.1]
  P2T68_27335 [WEX14297.1]
  P2T68_09660 [WEX17568.1]
PL1
  P2T68_23220 (fragment) [WEX13530.1]
PL5
  P2T68_06490 [WEX16957.1]
PL7
  P2T68_33840 [WEX15502.1]
CE4
  P2T68_26170 (PuuE) [WEX14078.1]
CE4+GH153
  P2T68_01905 (PgaB) [WEX16109.1]
CE9
  P2T68_30440 (NagA) [WEX14874.1]
CE11
  P2T68_06345 (LpxC) [WEX16929.1]
AA10+CBM73
  P2T68_33595 [WEX15456.1]
  P2T68_03540 (GbpA) [WEX16412.1]
CBM48+GH13
  P2T68_21000 (GlgB) [WEX13114.1]
  P2T68_16690 (TreZ) [WEX18884.1]
  P2T68_16670 (GlgX) [WEX18880.1]
CBM50
  P2T68_02505 (LysM) [WEX16219.1]
  P2T68_04075 [WEX16516.1]
  P2T68_08015 [WEX17254.1]